L-threonine biosynthesis in Coprinopsis cinerea okayama7#130

Class: Amino-acid biosynthesis. Proteins placed by automatic annotation (unreviewed entries).

Sub-pathway: L-threonine from L-aspartate
Step 2 of 5: aspartate-semialdehyde dehydrogenase (EC 1.2.1.11). Genes: CC1G_07878 (A8P6J3)
  L-aspartate 4-semialdehyde + phosphate + NADP(+) = 4-phospho-L-aspartate + NADPH + H(+) [RHEA:24284]
Step 3 of 5: homoserine dehydrogenase (EC 1.1.1.3). Genes: CC1G_07739 (A8NBZ4)
  L-homoserine + NADP(+) = L-aspartate 4-semialdehyde + NADPH + H(+) [RHEA:15761]
Step 4 of 5: homoserine kinase (EC 2.7.1.39). Genes: CC1G_03758 (A8N251)
  L-homoserine + ATP = O-phospho-L-homoserine + ADP + H(+) [RHEA:13985]

Not placed at a step:
Other members. Genes: CC1G_06914 (A8NZN1)
